Organism: Lotus japonicus
Source: MapMan bin assignment (PLAZA 5.0)

Genes assigned to this bin (17):
Lj1g0011445, Lj1g0014942, Lj1g0015013, Lj1g0018376, Lj2g0022545, Lj3g0006767, Lj3g0007437, Lj3g0010002, Lj4g0000178, Lj4g0013421, Lj4g0023923, Lj4g0024043, Lj5g0006629, Lj5g0006965, Lj6g0006034, LjContig00222g0024541, LjContig00389g0006176

MapMan bin: Protein modification > phosphorylation > CMGC protein kinase superfamily > CDK protein kinase families > protein kinase (CDK9)
Identifier: 18.4.3.1.8
Parent bin: Protein modification > phosphorylation > CMGC protein kinase superfamily > CDK protein kinase families
